# Tep1
Organism: Rattus norvegicus (translated from human by orthology)
Identifier: A0A0G2JT33

Regulation collected from pathway and interaction resources:
1. Prkca acts on Tep1 [HPRD, InnateDB, PhosphoPoint, SPIKE; PMID 9837921, 16713569]
2. Csnk2a1 (Casein kinase II subunit alpha) inhibits Tep1 [KEGG, Kinexus; PMID 11035045]
3. Magi2 acts on Tep1 [Kinexus; PMID 11035045]
4. Signalling regulators without a cited paper, each inhibits Tep1: A0A8I5ZN08, A0A8I6A4N8, A0A8I6AEQ7, A0A8I6ANZ6, A0A8I6G5V3, A6HRR6, A6IDX0, A6KRA3, Ifna1, Ifna4l1, LOC120103158, LOC120103159, LOC120103164, Pten, Rpa3l1, Terf1 [Wang]; Chuk [KEGG]
5. Signalling regulators without a cited paper, each activates Tep1: Bap1, Magi1, Rock1 [KEGG]; Blcap, Myc, Myocd, Ppp2r5d [Wang]
6. Transcription factors without a cited paper, each regulates transcription of Tep1: Tp53 [HOCOMOCO, KEGG, PAZAR, DoRothEA confidence C]
7. Binding partners, no direction known: Atn1 [HPRD, SPIKE; PMID 16713569]; Tert [BioGRID, Cui2007, HPRD, InnateDB, SPIKE, Wang; PMID 11029039, 9389643, 9837921, 16713569]; Tp53 [HPRD, KEGG, SPIKE; PMID 10597287, 16713569]